DTTP biosynthesis in Halarcobacter anaerophilus

Class: Pyrimidine metabolism. Proteins placed by automatic annotation (unreviewed entries).

Member: thymidylate synthase (FAD) (EC 2.1.1.148). Genes: thyX (CRV06_13015, A0A4V1LPK4)
  dUMP + (6R)-5,10-methylene-5,6,7,8-tetrahydrofolate + NADPH + H(+) = dTMP + (6S)-5,6,7,8-tetrahydrofolate + NADP(+) [RHEA:29043]
